Peptidoglycan biosynthesis in Treponema denticola ATCC 35405

Class: Cell wall biogenesis. Proteins placed by automatic annotation (unreviewed entries).

Member: glutamate racemase (EC 5.1.1.3). Genes: murI (TDE_1448, Q73MR0)
  L-glutamate = D-glutamate [RHEA:12813]
Member: UDP-N-acetylmuramoyl-L-alanine--D-glutamate ligase (EC 6.3.2.9). Genes: murD (TDE_0370, Q73QS3)
  UDP-N-acetyl-alpha-D-muramoyl-L-alanine + D-glutamate + ATP = UDP-N-acetyl-alpha-D-muramoyl-L-alanyl-D-glutamate + ADP + phosphate + H(+) [RHEA:16429]
Member: UDP-N-acetylmuramate--L-alanine ligase (EC 6.3.2.8). Genes: murC (TDE_1085, Q73NR7)
  UDP-N-acetyl-alpha-D-muramate + L-alanine + ATP = UDP-N-acetyl-alpha-D-muramoyl-L-alanine + ADP + phosphate + H(+) [RHEA:23372]
Member: peptidoglycan glycosyltransferase (EC 2.4.99.28). Genes: rodA (TDE_1353, Q73N03)
  [GlcNAc-(1->4)-Mur2Ac(oyl-L-Ala-gamma-D-Glu-L-Lys-D-Ala-D-Ala)](n)-di-trans,octa-cis-undecaprenyl diphosphate + beta-D-GlcNAc-(1->4)-Mur2Ac(oyl-L-Ala-gamma-D-Glu-L-Lys-D-Ala-D-Ala)-di-trans,octa-cis-undecaprenyl diphosphate = [GlcNAc-(1->4)-Mur2Ac(oyl-L-Ala-gamma-D-Glu-L-Lys-D-Ala-D-Ala)](n+1)-di-trans,octa-cis-undecaprenyl diphosphate + di-trans,octa-cis-undecaprenyl diphosphate + H(+) [RHEA:23708]
Member: UDP-N-acetylmuramoyl-tripeptide--D-alanyl-D-alanine ligase (EC 6.3.2.10). Genes: murF (TDE_1200, Q73NF3)
  D-alanyl-D-alanine + UDP-N-acetyl-alpha-D-muramoyl-L-alanyl-gamma-D-glutamyl-meso-2,6-diaminopimelate + ATP = UDP-N-acetyl-alpha-D-muramoyl-L-alanyl-gamma-D-glutamyl-meso-2,6-diaminopimeloyl-D-alanyl-D-alanine + ADP + phosphate + H(+) [RHEA:28374]
Other members. Genes: TDE_0979 (Q73P20), mviN (TDE_0342, Q73QV1)
